Putrescine biosynthesis I

Organism: Setaria viridis
Source: Plant Reactome R-SVI-1119447; GO: obsolete putrescine biosynthetic process from arginine (GO:0033388)

Inferred computationally, by protein orthology, from the curated rice pathway; names of forms and residue numbers follow that pathway's proteins.

Part of: Amine and polyamine biosynthesis

Steps:

Step 1. Arginine decarboxylase
Reaction: L-Arg -> CO2 + AGM
Location: cytosol
Enzyme or catalyst: arginine decarboxylase, arginine decarboxylase activity (EC 4.1.1.19)
Where:
  L-Arg = L-argininium(1+)
  AGM = agmatinium(2+)
  arginine decarboxylase = any of LOC117852608, LOC117837853
Leads on, in another pathway, to: Agmatine deiminase (in Putrescine biosynthesis II)

Members (2): LOC117837853, LOC117852608